UDP-N-acetyl-alpha-D-glucosamine biosynthesis in Gluconobacter morbifer G707

Class: Nucleotide-sugar biosynthesis. Proteins placed by automatic annotation (unreviewed entries).

Sub-pathway: UDP-N-acetyl-alpha-D-glucosamine from N-acetyl-alpha-D-glucosamine 1-phosphate
Step 1 of 1: UDP-N-acetylglucosamine diphosphorylase (EC 2.7.7.23); glucosamine-1-phosphate N-acetyltransferase (EC 2.3.1.157). Genes: glmU (GMO_12600, G6XI50)
  N-acetyl-alpha-D-glucosamine 1-phosphate + UTP + H(+) = UDP-N-acetyl-alpha-D-glucosamine + diphosphate [RHEA:13509]
  alpha-D-glucosamine 1-phosphate + acetyl-CoA = N-acetyl-alpha-D-glucosamine 1-phosphate + CoA + H(+) [RHEA:13725]
